Pathway: Pentose phosphate pathway - Halalkalibacter krulwichiae
KEGG pathway bkw00030
Organism: Halalkalibacter krulwichiae (Prokaryotes > Bacteria > Bacilli > Halalkalibacter)
Genes are placed on KEGG's reference pathway by orthology. The organism may not use every step.
Class: Metabolism > Carbohydrate metabolism

The pentose phosphate pathway is a process of glucose turnover that produces NADPH as reducing equivalents and pentoses as essential parts of nucleotides. There are two different phases in the pathway. One is irreversible oxidative phase in which glucose-6P is converted to ribulose-5P by oxidative decarboxylation, and NADPH is generated. The other is reversible non-oxidative phase in which phosphorylated sugars are interconverted to generate xylulose-5P, ribulose-5P, and ribose-5P. Phosphoribosyl pyrophosphate (PRPP) formed from ribose-5P is an activated compound used in the biosynthesis of histidine and purine/pyrimidine nucleotides. This pathway map also shows the Entner-Doudoroff pathway where 6-P-gluconate is dehydrated and then cleaved into pyruvate and glyceraldehyde-3P.

[Pentose phosphate pathway (Pentose phosphate cycle) (module M00004, complete in this genome)]
1. beta-D-Glucose 6-phosphate => D-Glucono-1,5-lactone 6-phosphate. beta-D-Glucose 6-phosphate + NADP+ <=> D-Glucono-1,5-lactone 6-phosphate + NADPH + H+ (R02736, EC 1.1.1.363, 1.1.1.49). Catalysed by glucose-6-phosphate 1-dehydrogenase: zwf_2 (BkAM31D_13040), zwf_1 (BkAM31D_07275), zwf_3 (BkAM31D_16310). Alternatively: beta-D-Glucose 6-phosphate + NAD+ <=> D-Glucono-1,5-lactone 6-phosphate + NADH + H+ (R10907, EC 1.1.1.363). Catalysed by glucose-6-phosphate 1-dehydrogenase: zwf_2, zwf_1, zwf_3.
2. D-Glucono-1,5-lactone 6-phosphate => 6-Phospho-D-gluconate. D-Glucono-1,5-lactone 6-phosphate + H2O <=> 6-Phospho-D-gluconate (R02035, EC 3.1.1.31). Catalysed by 6-phosphogluconolactonase: pgl_3 (BkAM31D_19330).
3. 6-Phospho-D-gluconate => D-Ribulose 5-phosphate. 6-Phospho-D-gluconate + NADP+ <=> D-Ribulose 5-phosphate + CO2 + NADPH + H+ (R01528, EC 1.1.1.44). Catalysed by 6-phosphogluconate dehydrogenase: gntZ_1 (BkAM31D_07280), gntZ_2 (BkAM31D_16305), gndA_1 (BkAM31D_12365), gntZ_3 (BkAM31D_25280). Alternatively: 6-Phospho-D-gluconate + NAD+ <=> D-Ribulose 5-phosphate + CO2 + NADH + H+ (R10221, EC 1.1.1.343). Catalysed by 6-phosphogluconate dehydrogenase: gntZ_1, gntZ_2, gndA_1, gntZ_3.
4. D-Ribulose 5-phosphate <=> D-Xylulose 5-phosphate (R01529, EC 5.1.3.1). Catalysed by ribulose-phosphate 3-epimerase: rpe (BkAM31D_14995).
5. From the product of step 3: D-Ribulose 5-phosphate <=> D-Ribose 5-phosphate. D-Ribose 5-phosphate <=> D-Ribulose 5-phosphate (R01056, EC 5.3.1.6). Catalysed by ribose 5-phosphate isomerase B: ywlF_1 (BkAM31D_22935), ywlF_2 (BkAM31D_24445).
6. D-Ribose 5-phosphate + D-Xylulose 5-phosphate <=> Sedoheptulose 7-phosphate + D-Glyceraldehyde 3-phosphate. Sedoheptulose 7-phosphate + D-Glyceraldehyde 3-phosphate <=> D-Ribose 5-phosphate + D-Xylulose 5-phosphate (R01641, EC 2.2.1.1). Catalysed by transketolase: tkt_1 (BkAM31D_14230), tkt_3 (BkAM31D_22915), tkt_2 (BkAM31D_16095).
7. Sedoheptulose 7-phosphate + D-Glyceraldehyde 3-phosphate <=> D-Erythrose 4-phosphate + D-Fructose 6-phosphate (R08575, EC 2.2.1.2). Catalysed by transaldolase: tal (BkAM31D_24610).
8. D-Erythrose 4-phosphate + D-Xylulose 5-phosphate <=> D-Fructose 6-phosphate + D-Glyceraldehyde 3-phosphate. D-Fructose 6-phosphate + D-Glyceraldehyde 3-phosphate <=> D-Erythrose 4-phosphate + D-Xylulose 5-phosphate (R01067, EC 2.2.1.1). Catalysed by transketolase: tkt_1, tkt_3, tkt_2.
9. D-Fructose 6-phosphate <=> alpha-D-Glucose 6-phosphate. alpha-D-Glucose 6-phosphate <=> D-Fructose 6-phosphate (R13199, EC 5.3.1.9). Catalysed by glucose-6-phosphate isomerase: pgi (BkAM31D_19690), pgiB (BkAM31D_07290).
10. alpha-D-Glucose 6-phosphate <=> beta-D-Glucose 6-phosphate (R02739, EC 5.3.1.9). Catalysed by glucose-6-phosphate isomerase: pgi, pgiB.

[Formaldehyde assimilation, ribulose monophosphate pathway (module M00345, complete in this genome)]
1. D-Ribulose 5-phosphate + Formaldehyde <=> D-arabino-Hex-3-ulose 6-phosphate (R05338, EC 4.1.2.43). Catalysed by 3-hexulose-6-phosphate synthase: hxlA_1 (BkAM31D_07120), hxlA_2 (BkAM31D_16315).
2. D-arabino-Hex-3-ulose 6-phosphate <=> D-Fructose 6-phosphate (R05339, EC 5.3.1.27). Catalysed by 6-phospho-3-hexuloisomerase: hxlB_1 (BkAM31D_07115), hxlB_2 (BkAM31D_16320).
3. D-Fructose 6-phosphate => D-Fructose 1,6-bisphosphate. ATP + D-Fructose 6-phosphate <=> ADP + D-Fructose 1,6-bisphosphate (R00756, EC 2.7.1.11). Catalysed by 6-phosphofructokinase 1: pfkA_3 (BkAM31D_18680), pfkA_1 (BkAM31D_11810), pfkA_2 (BkAM31D_16100).
4. D-Fructose 1,6-bisphosphate <=> D-Glyceraldehyde 3-phosphate. D-Fructose 1,6-bisphosphate <=> Glycerone phosphate + D-Glyceraldehyde 3-phosphate (R01068, EC 4.1.2.13). Catalysed by fructose-bisphosphate aldolase, class II: fbaA_2 (BkAM31D_16090), fbaA_3 (BkAM31D_24615).

[Further reactions]
  2-Dehydro-3-deoxy-6-phospho-D-gluconate <=> D-Glyceraldehyde 3-phosphate + Pyruvate (R05605, EC 4.1.2.14). Catalysed by 2-dehydro-3-deoxyphosphogluconate aldolase / (4S)-4-hydroxy-2-oxoglutarate aldolase: kdgA (BkAM31D_06595).
  D-Ribose 5-phosphate <=> 5-Phospho-alpha-D-ribose 1-diphosphate. ATP + D-Ribose 5-phosphate <=> AMP + 5-Phospho-alpha-D-ribose 1-diphosphate (R01049, EC 2.7.6.1). Catalysed by ribose-phosphate pyrophosphokinase: prs (BkAM31D_00325).
  2-Dehydro-3-deoxy-D-gluconate => 2-Dehydro-3-deoxy-6-phospho-D-gluconate. ATP + 2-Dehydro-3-deoxy-D-gluconate <=> ADP + 2-Dehydro-3-deoxy-6-phospho-D-gluconate (R01541, EC 2.7.1.45). Catalysed by 2-dehydro-3-deoxygluconokinase: kdgK (BkAM31D_06570).
  D-Fructose 1,6-bisphosphate => D-Fructose 6-phosphate. D-Fructose 1,6-bisphosphate + H2O <=> D-Fructose 6-phosphate + Orthophosphate (R00762, EC 3.1.3.11). Catalysed by fructose-1,6-bisphosphatase II: glpX_1 (BkAM31D_22920), glpX_2 (BkAM31D_24600).
  alpha-D-Glucose 6-phosphate <=> beta-D-Fructose 6-phosphate (R02740, EC 5.3.1.9). Catalysed by glucose-6-phosphate isomerase: pgi, pgiB.
  D-Gluconic acid => 6-Phospho-D-gluconate. ATP + D-Gluconic acid <=> ADP + 6-Phospho-D-gluconate (R01737, EC 2.7.1.12). Catalysed by gluconokinase: xylB_1 (BkAM31D_16125).
  D-Gluconic acid <=> 2-Keto-D-gluconic acid. D-Gluconic acid + NADP+ <=> 2-Keto-D-gluconic acid + NADPH + H+ (R01739, EC 1.1.1.215). Catalysed by glyoxylate/hydroxypyruvate/2-ketogluconate reductase: ghrB_4 (BkAM31D_12855).
  D-Ribose <=> D-Ribose 5-phosphate. ATP + D-Ribose <=> ADP + D-Ribose 5-phosphate (R01051, EC 2.7.1.15). Catalysed by ribokinase: rbsK (BkAM31D_23600).
  alpha-D-Ribose 1-phosphate <=> D-Ribose 5-phosphate (R01057, EC 5.4.2.2, 5.4.2.7). Catalysed by phosphoglucomutase: pgcA (BkAM31D_04265); phosphopentomutase: deoB_1 (BkAM31D_03960), deoB_2 (BkAM31D_06270).
  2-Deoxy-D-ribose 1-phosphate <=> 2-Deoxy-D-ribose 5-phosphate (R02749, EC 5.4.2.7). Catalysed by phosphopentomutase: deoB_1, deoB_2.
  2-Deoxy-D-ribose 5-phosphate <=> D-Glyceraldehyde 3-phosphate. 2-Deoxy-D-ribose 5-phosphate <=> D-Glyceraldehyde 3-phosphate + Acetaldehyde (R01066, EC 4.1.2.4). Catalysed by deoxyribose-phosphate aldolase: deoC1 (BkAM31D_05295), deoC2 (BkAM31D_03975).
  Deoxyribose <=> 2-Deoxy-D-ribose 5-phosphate. 2-Deoxy-D-ribose 5-phosphate + ADP <=> Deoxyribose + ATP (R02750, EC 2.7.1.15). Catalysed by ribokinase: rbsK.

[Compounds on the reference map, across all species]
Pyruvate; D-Glucose; D-Fructose 6-phosphate; D-Ribose 5-phosphate; D-Glyceraldehyde 3-phosphate; 5-Phospho-alpha-D-ribose 1-diphosphate; D-Ribose; 3-Phospho-D-glycerate; D-Glucono-1,5-lactone; D-Ribulose 5-phosphate; 2-Dehydro-3-deoxy-D-gluconate; beta-D-Glucose; D-Xylulose 5-phosphate; D-Gluconic acid; D-Glycerate; D-Erythrose 4-phosphate; 6-Phospho-D-gluconate; D-Fructose 1,6-bisphosphate; D-Glyceraldehyde; alpha-D-Ribose 1-phosphate; 2-Phospho-D-glycerate; alpha-D-Glucose 6-phosphate; 2-Deoxy-D-ribose 1-phosphate; 2-Deoxy-D-ribose 5-phosphate; D-Ribose 1,5-bisphosphate; beta-D-Glucose 6-phosphate; D-Ribulose 1,5-bisphosphate; 6-Phospho-2-dehydro-D-gluconate; D-Glucono-1,5-lactone 6-phosphate; Deoxyribose; Sedoheptulose; 2-Amino-2-deoxy-D-gluconate; 2-Dehydro-3-deoxy-6-phospho-D-gluconate; Sedoheptulose 7-phosphate; D-arabino-Hex-3-ulose 6-phosphate; 2-Keto-D-gluconic acid; D-Glucosaminate-6-phosphate

[Modules complete in this genome]
  Formaldehyde assimilation, ribulose monophosphate pathway (M00345)
  Pentose phosphate pathway (Pentose phosphate cycle) (M00004)
  PRPP biosynthesis, ribose-5P => PRPP (M00005)
  Pentose phosphate pathway, oxidative phase, glucose-6P => ribulose-5P (M00006)
  Pentose phosphate pathway, non-oxidative phase, fructose-6P => ribose-5P (M00007)
  Galacturonate degradation, bacteria, galacturonate => pyruvate + glyceraldehyde-3P (M00631)

[Related pathways]
  Glycolysis / Gluconeogenesis; Pentose and glucuronate interconversions; Galactose metabolism; Purine metabolism; Pyrimidine metabolism; Histidine metabolism; Glyoxylate and dicarboxylate metabolism; Vitamin B6 metabolism
